Organism: Alcanivorax borkumensis SK2. Proteins placed by automatic annotation (unreviewed entries).

Sub-pathway: 7,8-diaminononanoate from 8-amino-7-oxononanoate (SAM route)
Step 1 of 1: adenosylmethionine--8-amino-7-oxononanoate transaminase (EC 2.6.1.62). Genes: bioA (ABO_0256, Q0VSZ4)
  (8S)-8-amino-7-oxononanoate + S-adenosyl-L-methionine = S-adenosyl-4-methylsulfanyl-2-oxobutanoate + (7R,8S)-7,8-diammoniononanoate [RHEA:16861]

Sub-pathway: biotin from 7,8-diaminononanoate
Step 1 of 2: dethiobiotin synthase (EC 6.3.3.3). Genes: bioD (ABO_2216, Q0VMD4)
  (7R,8S)-7,8-diammoniononanoate + CO2 + ATP = (4R,5S)-dethiobiotin + ADP + phosphate + 3 H(+) [RHEA:15805]

Not placed at a step:
Member: pimeloyl-[acyl-carrier protein] methyl ester esterase (EC 3.1.1.85). Genes: bioH (ABO_2218, Q0VMD2)
  6-carboxyhexanoyl-[ACP] methyl ester + H2O = 6-carboxyhexanoyl-[ACP] + methanol + H(+) [RHEA:42700]

Pathway: biotin biosynthesis (cofactor biosynthesis) in Alcanivorax borkumensis SK2.
